A KEGG organism pathway
Organism: Solea solea (common sole) (Eukaryotes > Animals > Fishes > other Teleostei)
The steps and any description are KEGG's general ones. This genome's genes are matched to them by orthology.

## Reactions
* (1R,2S)-Naphthalene 1,2-oxide => (1R)-Hydroxy-(2R)-glutathionyl-1,2-dihydronaphthalene. (1R,2S)-Naphthalene 1,2-oxide + Glutathione <=> (1R)-Hydroxy-(2R)-glutathionyl-1,2-dihydronaphthalene (R07002, EC 2.5.1.18). Catalysed by glutathione S-transferase: gstt2 (131443943), mgst3b (131445322), 131447024, 131447621, mgst1.1 (131456672), 131456732, 131463690, 131463691, gstt1b (131467107), mgst3a (131472653), gsta.1 (131473838), 131474293, 131474408; glutathione S-transferase kappa 1: gstk1 (131471954).
* (1R,2S)-Naphthalene 1,2-oxide => 1,2-Dihydronaphthalene-1,2-diol. (1R,2S)-Naphthalene 1,2-oxide + H2O <=> 1,2-Dihydronaphthalene-1,2-diol (R07013, EC 3.3.2.9). Catalysed by microsomal epoxide hydrolase: ephx1 (131444106).
* 1,2-Dihydronaphthalene-1,2-diol => Naphthalene-1,2-diol. 1,2-Dihydronaphthalene-1,2-diol + NADP+ <=> Naphthalene-1,2-diol + NADPH + H+ (R07015, EC 1.3.1.20). Catalysed by dihydrodiol dehydrogenase / D-xylose 1-dehydrogenase (NADP): dhdh.2 (131459476), 131459808.
* (1S,2R)-Naphthalene 1,2-oxide => (1R)-Glutathionyl-(2R)-hydroxy-1,2-dihydronaphthalene. (1S,2R)-Naphthalene 1,2-oxide + Glutathione <=> (1R)-Glutathionyl-(2R)-hydroxy-1,2-dihydronaphthalene (R07003, EC 2.5.1.18). Catalysed by glutathione S-transferase: gstt2, mgst3b, 131447024, 131447621, mgst1.1, 131456732, 131463690, 131463691, gstt1b, mgst3a, gsta.1, 131474293, 131474408; glutathione S-transferase kappa 1: gstk1.
* (1S,2R)-Naphthalene 1,2-oxide => (1S)-Hydroxy-(2S)-glutathionyl-1,2-dihydronaphthalene. (1S,2R)-Naphthalene 1,2-oxide + Glutathione <=> (1S)-Hydroxy-(2S)-glutathionyl-1,2-dihydronaphthalene (R07004, EC 2.5.1.18). Catalysed by glutathione S-transferase: gstt2, mgst3b, 131447024, 131447621, mgst1.1, 131456732, 131463690, 131463691, gstt1b, mgst3a, gsta.1, 131474293, 131474408; glutathione S-transferase kappa 1: gstk1.
* (1S,2R)-Naphthalene 1,2-oxide => 1,2-Dihydronaphthalene-1,2-diol. (1S,2R)-Naphthalene 1,2-oxide + H2O <=> 1,2-Dihydronaphthalene-1,2-diol (R07014, EC 3.3.2.9). Catalysed by microsomal epoxide hydrolase: ephx1.
* 1-Nitronaphthalene-7,8-oxide => 1-Nitro-7-hydroxy-8-glutathionyl-7,8-dihydronaphthalene. 1-Nitronaphthalene-7,8-oxide + Glutathione <=> 1-Nitro-7-hydroxy-8-glutathionyl-7,8-dihydronaphthalene (R07023, EC 2.5.1.18). Catalysed by glutathione S-transferase: gstt2, mgst3b, 131447024, 131447621, mgst1.1, 131456732, 131463690, 131463691, gstt1b, mgst3a, gsta.1, 131474293, 131474408; glutathione S-transferase kappa 1: gstk1.
* 1-Nitronaphthalene-7,8-oxide => 1-Nitro-7-glutathionyl-8-hydroxy-7,8-dihydronaphthalene. 1-Nitronaphthalene-7,8-oxide + Glutathione <=> 1-Nitro-7-glutathionyl-8-hydroxy-7,8-dihydronaphthalene (R07024, EC 2.5.1.18). Catalysed by glutathione S-transferase: gstt2, mgst3b, 131447024, 131447621, mgst1.1, 131456732, 131463690, 131463691, gstt1b, mgst3a, gsta.1, 131474293, 131474408; glutathione S-transferase kappa 1: gstk1.
* 1-Nitronaphthalene-5,6-oxide => 1-Nitro-5-hydroxy-6-glutathionyl-5,6-dihydronaphthalene. 1-Nitronaphthalene-5,6-oxide + Glutathione <=> 1-Nitro-5-hydroxy-6-glutathionyl-5,6-dihydronaphthalene (R07025, EC 2.5.1.18). Catalysed by glutathione S-transferase: gstt2, mgst3b, 131447024, 131447621, mgst1.1, 131456732, 131463690, 131463691, gstt1b, mgst3a, gsta.1, 131474293, 131474408; glutathione S-transferase kappa 1: gstk1.
* 1-Nitronaphthalene-5,6-oxide => 1-Nitro-5-glutathionyl-6-hydroxy-5,6-dihydronaphthalene. 1-Nitronaphthalene-5,6-oxide + Glutathione <=> 1-Nitro-5-glutathionyl-6-hydroxy-5,6-dihydronaphthalene (R07026, EC 2.5.1.18). Catalysed by glutathione S-transferase: gstt2, mgst3b, 131447024, 131447621, mgst1.1, 131456732, 131463690, 131463691, gstt1b, mgst3a, gsta.1, 131474293, 131474408; glutathione S-transferase kappa 1: gstk1.
* 1-Nitronaphthalene-5,6-oxide => 1-Nitro-5,6-dihydroxy-dihydronaphthalene. 1-Nitronaphthalene-5,6-oxide + H2O <=> 1-Nitro-5,6-dihydroxy-dihydronaphthalene (R07027, EC 3.3.2.9). Catalysed by microsomal epoxide hydrolase: ephx1.
* Bromobenzene-3,4-oxide => 3,4-Dihydro-3-hydroxy-4-S-glutathionyl bromobenzene. Bromobenzene-3,4-oxide + Glutathione <=> 3,4-Dihydro-3-hydroxy-4-S-glutathionyl bromobenzene (R07069, EC 2.5.1.18). Catalysed by glutathione S-transferase: gstt2, mgst3b, 131447024, 131447621, mgst1.1, 131456732, 131463690, 131463691, gstt1b, mgst3a, gsta.1, 131474293, 131474408; glutathione S-transferase kappa 1: gstk1.
* Bromobenzene-3,4-oxide => Bromobenzene-3,4-dihydrodiol. Bromobenzene-3,4-oxide + H2O <=> Bromobenzene-3,4-dihydrodiol (R07071, EC 3.3.2.9). Catalysed by microsomal epoxide hydrolase: ephx1.
* Bromobenzene-2,3-oxide => 2,3-Dihydro-2-S-glutathionyl-3-hydroxy bromobenzene. Bromobenzene-2,3-oxide + Glutathione <=> 2,3-Dihydro-2-S-glutathionyl-3-hydroxy bromobenzene (R07070, EC 2.5.1.18). Catalysed by glutathione S-transferase: gstt2, mgst3b, 131447024, 131447621, mgst1.1, 131456732, 131463690, 131463691, gstt1b, mgst3a, gsta.1, 131474293, 131474408; glutathione S-transferase kappa 1: gstk1.
* Bromobenzene-2,3-oxide => Bromobenzene-2,3-dihydrodiol. Bromobenzene-2,3-oxide + H2O <=> Bromobenzene-2,3-dihydrodiol (R07072, EC 3.3.2.9). Catalysed by microsomal epoxide hydrolase: ephx1.
* Benzo[a]pyrene => Benzo[a]pyrene-4,5-oxide + Benzo[a]pyrene-9,10-oxide + Benzo[a]pyrene-7,8-oxide. Benzo[a]pyrene + NADPH + Oxygen + H+ <=> Benzo[a]pyrene-9,10-oxide + NADP+ + H2O (R07079, EC 1.14.14.1). Catalysed by cytochrome P450 family 1 subfamily B1: cyp1b1 (131473687).
* Benzo[a]pyrene-7,8-oxide => Benzo[a]pyrene-7,8-dihydrodiol. Benzo[a]pyrene-7,8-oxide + H2O <=> Benzo[a]pyrene-7,8-dihydrodiol (R07082, EC 3.3.2.9). Catalysed by microsomal epoxide hydrolase: ephx1.
* Benzo[a]pyrene-7,8-dihydrodiol => 7,8-Dihydro-7-hydroxy-8-S-glutathionyl-benzo[a]pyrene. Benzo[a]pyrene-7,8-dihydrodiol + Glutathione <=> 7,8-Dihydro-7-hydroxy-8-S-glutathionyl-benzo[a]pyrene + H2O (R07084, EC 2.5.1.18). Catalysed by glutathione S-transferase: gstt2, mgst3b, 131447024, 131447621, mgst1.1, 131456732, 131463690, 131463691, gstt1b, mgst3a, gsta.1, 131474293, 131474408; glutathione S-transferase kappa 1: gstk1.
* Benzo[a]pyrene-7,8-dihydrodiol => Benzo[a]pyrene-7,8-dihydrodiol-9,10-oxide. Benzo[a]pyrene-7,8-dihydrodiol + NADPH + Oxygen + H+ <=> Benzo[a]pyrene-7,8-dihydrodiol-9,10-oxide + NADP+ + H2O (R07085, EC 1.14.14.1). Catalysed by cytochrome P450 family 1 subfamily B1: cyp1b1.
* 9-Hydroxybenzo[a]pyrene => 9-Hydroxybenzo[a]pyrene-4,5-oxide. 9-Hydroxybenzo[a]pyrene + NADPH + Oxygen + H+ <=> 9-Hydroxybenzo[a]pyrene-4,5-oxide + NADP+ + H2O (R07087, EC 1.14.14.1). Catalysed by cytochrome P450 family 1 subfamily B1: cyp1b1.
* Benzo[a]pyrene-4,5-oxide => 4,5-Dihydro-4-hydroxy-5-S-glutathionyl-benzo[a]pyrene. Benzo[a]pyrene-4,5-oxide + Glutathione <=> 4,5-Dihydro-4-hydroxy-5-S-glutathionyl-benzo[a]pyrene (R07083, EC 2.5.1.18). Catalysed by glutathione S-transferase: gstt2, mgst3b, 131447024, 131447621, mgst1.1, 131456732, 131463690, 131463691, gstt1b, mgst3a, gsta.1, 131474293, 131474408; glutathione S-transferase kappa 1: gstk1.
* Benzo[a]pyrene => Benzo[a]pyrene-4,5-oxide + Benzo[a]pyrene-9,10-oxide + Benzo[a]pyrene-7,8-oxide. Benzo[a]pyrene + NADPH + Oxygen + H+ <=> Benzo[a]pyrene-7,8-oxide + NADP+ + H2O (R07080, EC 1.14.14.1). Catalysed by cytochrome P450 family 1 subfamily B1: cyp1b1.
* Benzo[a]pyrene => Benzo[a]pyrene-4,5-oxide + Benzo[a]pyrene-9,10-oxide + Benzo[a]pyrene-7,8-oxide. Benzo[a]pyrene + NADPH + Oxygen + H+ <=> Benzo[a]pyrene-4,5-oxide + NADP+ + H2O (R07081, EC 1.14.14.1). Catalysed by cytochrome P450 family 1 subfamily B1: cyp1b1.
* 2,2-Dichloroacetaldehyde => S-(2,2-Dichloro-1-hydroxy)ethyl glutathione. 2,2-Dichloroacetaldehyde + Glutathione <=> S-(2,2-Dichloro-1-hydroxy)ethyl glutathione (R07091, EC 2.5.1.18). Catalysed by glutathione S-transferase: gstt2, mgst3b, 131447024, 131447621, mgst1.1, 131456732, 131463690, 131463691, gstt1b, mgst3a, gsta.1, 131474293, 131474408; glutathione S-transferase kappa 1: gstk1.
* 1,1-Dichloroethylene epoxide => 2-(S-Glutathionyl)acetyl chloride. 1,1-Dichloroethylene epoxide + Glutathione <=> 2-(S-Glutathionyl)acetyl chloride + Hydrochloric acid (R07092, EC 2.5.1.18). Catalysed by glutathione S-transferase: gstt2, mgst3b, 131447024, 131447621, mgst1.1, 131456732, 131463690, 131463691, gstt1b, mgst3a, gsta.1, 131474293, 131474408; glutathione S-transferase kappa 1: gstk1.
* 2-(S-Glutathionyl)acetyl chloride => 2-(S-Glutathionyl)acetyl glutathione. 2-(S-Glutathionyl)acetyl chloride + Glutathione <=> 2-(S-Glutathionyl)acetyl glutathione + Hydrochloric acid (R07094, EC 2.5.1.18). Catalysed by glutathione S-transferase: gstt2, mgst3b, 131447024, 131447621, mgst1.1, 131456732, 131463690, 131463691, gstt1b, mgst3a, gsta.1, 131474293, 131474408; glutathione S-transferase kappa 1: gstk1.
* Chloroacetyl chloride => S-(2-Chloroacetyl)glutathione. Chloroacetyl chloride + Glutathione <=> S-(2-Chloroacetyl)glutathione + Hydrochloric acid (R07093, EC 2.5.1.18). Catalysed by glutathione S-transferase: gstt2, mgst3b, 131447024, 131447621, mgst1.1, 131456732, 131463690, 131463691, gstt1b, mgst3a, gsta.1, 131474293, 131474408; glutathione S-transferase kappa 1: gstk1.
* Chloral hydrate => Trichloroacetate. Chloral hydrate + NAD+ <=> Trichloroacetate + NADH + H+ (R07104, EC 1.2.1.5). Catalysed by aldehyde dehydrogenase (NAD(P)+): aldh3b4 (131463539), aldh3b1 (131476147).
* Chloral hydrate => Trichloroethanol. Chloral hydrate + NADH + H+ <=> Trichloroethanol + NAD+ + H2O (R07105, EC 1.1.1.1). Catalysed by S-(hydroxymethyl)glutathione dehydrogenase / alcohol dehydrogenase: 131444502, 131444780, 131444817, adh5 (131473037), 131473082.
* Trichloroethanol <=> Trichloroethanol glucuronide. Trichloroethanol + UDP-glucuronate <=> Trichloroethanol glucuronide + UDP (R07106, EC 2.4.1.17). Catalysed by glucuronosyltransferase: 131446472, 131448477, 131454639, 131455656, ugt5g1 (131457197), 131457701, 131458461, 131458466, 131458473, 131458794, 131458795, 131459125, 131459306, 131459307, 131459511, 131459512, 131459513, 131463495, 131463649, 131464552, 131464666, 131469456, 131469728.
* Trichloroethene => S-(1,2-Dichlorovinyl)glutathione. Trichloroethene + Glutathione <=> S-(1,2-Dichlorovinyl)glutathione + Hydrochloric acid (R07100, EC 2.5.1.18). Catalysed by glutathione S-transferase: gstt2, mgst3b, 131447024, 131447621, mgst1.1, 131456732, 131463690, 131463691, gstt1b, mgst3a, gsta.1, 131474293, 131474408; glutathione S-transferase kappa 1: gstk1.
* 2-Bromoacetaldehyde => S-(Formylmethyl)glutathione. 2-Bromoacetaldehyde + Glutathione <=> S-(Formylmethyl)glutathione + Hydrobromic acid (R07116, EC 2.5.1.18). Catalysed by glutathione S-transferase: gstt2, mgst3b, 131447024, 131447621, mgst1.1, 131456732, 131463690, 131463691, gstt1b, mgst3a, gsta.1, 131474293, 131474408; glutathione S-transferase kappa 1: gstk1.
* 1,2-Dibromoethane => Glutathione episulfonium ion. 1,2-Dibromoethane + Glutathione + H+ <=> Glutathione episulfonium ion + 2 Hydrobromic acid (R07113, EC 2.5.1.18). Catalysed by glutathione S-transferase: gstt2, mgst3b, 131447024, 131447621, mgst1.1, 131456732, 131463690, 131463691, gstt1b, mgst3a, gsta.1, 131474293, 131474408; glutathione S-transferase kappa 1: gstk1.
* Aflatoxin B1-exo-8,9-epoxide => Aflatoxin B1exo-8,9-epoxide-GSH. Aflatoxin B1-exo-8,9-epoxide + Glutathione <=> Aflatoxin B1exo-8,9-epoxide-GSH (R09409, EC 2.5.1.18). Catalysed by glutathione S-transferase: gstt2, mgst3b, 131447024, 131447621, mgst1.1, 131456732, 131463690, 131463691, gstt1b, mgst3a, gsta.1, 131474293, 131474408; glutathione S-transferase kappa 1: gstk1.
* Aflatoxin B1-exo-8,9-epoxide => Aflatoxin B1 diol. Aflatoxin B1-exo-8,9-epoxide + H2O <=> Aflatoxin B1 diol (R09410, EC 3.3.2.9). Catalysed by microsomal epoxide hydrolase: ephx1.
* Aflatoxin B1 dialdehyde <=> 1,2,3,4-Tetrahydro-alpha,7-dihydroxy-beta-(hydroxymethyl)-9-methoxy-3,4-dioxocyclopenta[c][1]benzopyran-6-propanal (R09412). Catalysed by aflatoxin B1 aldehyde reductase: akr7a3 (131460638).
* 1,2,3,4-Tetrahydro-alpha,7-dihydroxy-beta-(hydroxymethyl)-9-methoxy-3,4-dioxocyclopenta[c][1]benzopyran-6-propanal <=> 6-[2,3-Dihydroxy-1-(hydroxymethyl)propyl]-1,2-dihydro-7-hydroxy-9-methoxy-cyclopenta[c][1]benzopyran-3,4-dione (R09414). Catalysed by aflatoxin B1 aldehyde reductase: akr7a3.
* Aflatoxin B1 dialdehyde <=> alpha-(1,2-Dihydroxyethyl)-1,2,3,4-tetrahydro-7-hydroxy-9-methoxy-3,4-dioxocyclopenta[c][1]benzopyran-6-acetaldehyde (R09413). Catalysed by aflatoxin B1 aldehyde reductase: akr7a3.
* alpha-(1,2-Dihydroxyethyl)-1,2,3,4-tetrahydro-7-hydroxy-9-methoxy-3,4-dioxocyclopenta[c][1]benzopyran-6-acetaldehyde <=> 6-[2,3-Dihydroxy-1-(hydroxymethyl)propyl]-1,2-dihydro-7-hydroxy-9-methoxy-cyclopenta[c][1]benzopyran-3,4-dione (R09415). Catalysed by aflatoxin B1 aldehyde reductase: akr7a3.
* 7,12-Dimethylbenz[a]anthracene => 1a,11b-Dihydro-4,9-dimethylbenz[a]anthra[3,4-b]oxirene. 7,12-Dimethylbenz[a]anthracene + Oxygen + NADPH + H+ <=> 1a,11b-Dihydro-4,9-dimethylbenz[a]anthra[3,4-b]oxirene + H2O + NADP+ (R09416, EC 1.14.14.1). Catalysed by cytochrome P450 family 1 subfamily B1: cyp1b1.
* 1a,11b-Dihydro-4,9-dimethylbenz[a]anthra[3,4-b]oxirene => trans-3,4-Dihydro-3,4-dihydroxy-7,12-dimethylbenz[a]anthracene. 1a,11b-Dihydro-4,9-dimethylbenz[a]anthra[3,4-b]oxirene + H2O <=> trans-3,4-Dihydro-3,4-dihydroxy-7,12-dimethylbenz[a]anthracene (R09417, EC 3.3.2.9). Catalysed by microsomal epoxide hydrolase: ephx1.
* trans-3,4-Dihydro-3,4-dihydroxy-7,12-dimethylbenz[a]anthracene => (1aalpha,2beta,3alpha,11calpha)-1a,2,3,11c-Tetrahydro-6,11-dimethylbenzo[6,7]phenanthro[3,4-b]oxirene-2,3-diol. trans-3,4-Dihydro-3,4-dihydroxy-7,12-dimethylbenz[a]anthracene + Oxygen + NADPH + H+ <=> (1aalpha,2beta,3alpha,11calpha)-1a,2,3,11c-Tetrahydro-6,11-dimethylbenzo[6,7]phenanthro[3,4-b]oxirene-2,3-diol + H2O + NADP+ (R09418, EC 1.14.14.1). Catalysed by cytochrome P450 family 1 subfamily B1: cyp1b1.
* 4-(N-Nitrosomethylamino)-1-(3-pyridyl)-1-butanone => 4-(Methylnitrosamino)-1-(3-pyridyl)-1-butanol. 4-(N-Nitrosomethylamino)-1-(3-pyridyl)-1-butanone + NADPH + H+ <=> 4-(Methylnitrosamino)-1-(3-pyridyl)-1-butanol + NADP+ (R09420, EC 1.1.1.146, 1.1.1.184). Catalysed by carbonyl reductase 1: cbr1 (131474091); corticosteroid 11-beta-dehydrogenase isozyme 1: hsd11b1la (131466265).
* Links 4-(Methylnitrosamino)-1-(3-pyridyl)-1-butanol and 4-(Methylnitrosamino)-1-(3-pyridyl)-1-butanol glucuronide. 4-(Methylnitrosamino)-1-(3-pyridyl)-1-butanol + UDP-glucuronate <=> 4-(Methylnitrosamino)-1-(3-pyridyl)-1-butanol glucuronide + UDP (R09426, EC 2.4.1.17). Catalysed by glucuronosyltransferase: 131446472, 131448477, 131454639, 131455656, ugt5g1, 131457701, 131458461, 131458466, 131458473, 131458794, 131458795, 131459125, 131459306, 131459307, 131459511, 131459512, 131459513, 131463495, 131463649, 131464552, 131464666, 131469456, 131469728.
* Links 4-(Methylnitrosamino)-1-(3-pyridyl)-1-butanol and NNAL-N-glucuronide. 4-(Methylnitrosamino)-1-(3-pyridyl)-1-butanol + UDP-glucuronate <=> NNAL-N-glucuronide + UDP (R09427, EC 2.4.1.17). Catalysed by glucuronosyltransferase: 131446472, 131448477, 131454639, 131455656, ugt5g1, 131457701, 131458461, 131458466, 131458473, 131458794, 131458795, 131459125, 131459306, 131459307, 131459511, 131459512, 131459513, 131463495, 131463649, 131464552, 131464666, 131469456, 131469728.
* 7,12-Dimethylbenz[a]anthracene => 7,12-Dimethylbenz[a]anthracene 5,6-oxide. 7,12-Dimethylbenz[a]anthracene + Oxygen + NADPH + H+ <=> 7,12-Dimethylbenz[a]anthracene 5,6-oxide + H2O + NADP+ (R09442, EC 1.14.14.1). Catalysed by cytochrome P450 family 1 subfamily B1: cyp1b1.
* 7,12-Dimethylbenz[a]anthracene 5,6-oxide => trans-5,6-Dihydro-5,6-dihydroxy-7,12-dimethylbenz[a]anthracene. 7,12-Dimethylbenz[a]anthracene 5,6-oxide + H2O <=> trans-5,6-Dihydro-5,6-dihydroxy-7,12-dimethylbenz[a]anthracene (R09443, EC 3.3.2.9). Catalysed by microsomal epoxide hydrolase: ephx1.

Name of this pathway: Metabolism of xenobiotics by cytochrome P450 - Solea solea (common sole)
KEGG pathway ssoe00980
Class: Metabolism > Xenobiotics biodegradation and metabolism
